MapMan bin: Protein biosynthesis > ribosome biogenesis > large ribosomal subunit (LSU) > LSU processome > pre-60S ribosomal subunit nuclear assembly > assembly factor (RPF1)
Species: Marchantia polymorpha
Database: MapMan bin assignment (MapMan store resource 538)
Identifier: 17.1.2.2.1.4
Parent bin: Protein biosynthesis > ribosome biogenesis > large ribosomal subunit (LSU) > LSU processome > pre-60S ribosomal subunit nuclear assembly

Genes assigned to this bin (1):
- mapoly0132s0039
